# Lipid metabolism > fatty acid biosynthesis > acetyl-CoA carboxylation > polymeric acetyl-CoA carboxylase complex > carboxyltransferase subunit beta

Organism: Brassica rapa
Source: MapMan bin assignment (PLAZA 5.0)

Genes assigned to this bin (3):
- BraA06t25423Z
- BraSC140t45575Z
- BraSC59t46593Z

Identifier: 5.1.3.2.2
Parent bin: Lipid metabolism > fatty acid biosynthesis > acetyl-CoA carboxylation > polymeric acetyl-CoA carboxylase complex
